Phospholipid biosynthesis I

Organism: Humulus lupulus var. lupulus
Source: Plant Reactome R-HLP-1119402; GO: phospholipid biosynthetic process (GO:0008654)

Inferred computationally, by protein orthology, from the curated rice pathway; names of forms and residue numbers follow that pathway's proteins.

Parent pathway: Fatty acid and lipid metabolism

Steps, following the curated links (steps without a link are placed after those that make their inputs):

Step 1: G3P from DHAP
Equation: DHAP + H+ + NAD(P)H -> G3P + NAD(P)+
Location: cytosol
Where:
  DHAP = glycerone phosphate(2-)
  G3P = sn-glycerol 3-phosphate(2-)

Step 2: DHAP from G3P
Equation: G3P [chloroplast stroma] + NAD+ [chloroplast] -> DHAP [chloroplast] + NADH [chloroplast] + H+ [chloroplast]

Step 3: G3P from DHAP
Equation: H+ [chloroplast] + NADH [chloroplast] + DHAP [chloroplast] -> G3P [chloroplast stroma] + NAD+ [chloroplast]
Catalyst: Homologues of Glycerol-3-phosphate dehydrogenase [chloroplast stroma], glycerol-3-phosphate dehydrogenase [NAD(P)+] activity (EC 1.1.1.94)
Where:
  Homologues of Glycerol-3-phosphate dehydrogenase = any of HUMLU_pri_000629F.g3.t1, HUMLU_pri_002128F.g12.t1

Step 4: Synthesis of 1-acyl-sn-glycerol-3-phosphate
Equation: G3P + acyl-CoA -> 1-acyl LPA + CoA-SH
Location: cytosol
Catalyst: Homologues of Glycerol-3-phosphate-O-acyltransferase [endoplasmic reticulum membrane], glycerol-3-phosphate O-acyltransferase activity (EC 2.3.1.15)
Where:
  1-acyl LPA = 1-acyl-sn-glycerol 3-phosphate
  CoA-SH = coenzyme A(4-)
  Homologues of Glycerol-3-phosphate-O-acyltransferase = any of HUMLU_pri_009362F.g2.t2, HUMLU_pri_001273F.g6.t1

Step 5: Synthesis of phosphatidic acid
Equation: 1-acyl LPA + acyl-CoA -> PA + CoA-SH
Location: cytosol
Catalyst: Homologues of 1-acylglycerol-3-phosphate acyltransferase [endoplasmic reticulum membrane], 1-acylglycerol-3-phosphate O-acyltransferase activity (EC 2.3.1.51)
Where:
  PA = phosphatidate(2-)
  Homologues of 1-acylglycerol-3-phosphate acyltransferase = any of HUMLU_pri_000438F.g30.t1, HUMLU_pri_002370F.g37.t1, HUMLU_pri_002370F.g38.t1, HUMLU_pri_000511F.g41.t1
Leads to: step 6

Step 6: CDP-DAG synthesis
Equation: CTP [cytosol] + PA [cytosol] -> CDP-DAG [endoplasmic reticulum membrane] + PPi [cytosol]
Catalyst: Phosphatidate cytidylyltransferase [endoplasmic reticulum membrane], phosphatidate cytidylyltransferase activity (EC 2.7.7.41)
Where:
  CDP-DAG = CDP-diacylglycerol(2-)
  Phosphatidate cytidylyltransferase = any of Homologues of phosphatidate cytidylyltransferase, HUMLU_pri_005180F.g3.t1
  Homologues of phosphatidate cytidylyltransferase = any of HUMLU_pri_006535F.g1.t2, HUMLU_pri_000092F.g52.t1, HUMLU_pri_004098F.g11.t1
Leads to: step 7

Step 7: Synthesis of phosphatidylserine
Equation: L-Ser [cytosol] + CDP-DAG [endoplasmic reticulum membrane] -> CMP [cytosol] + PS [endoplasmic reticulum membrane]
Catalyst: Homologues of CDP-DAG-serine O-phosphatidyltransferase [endoplasmic reticulum membrane], CDP-diacylglycerol-serine O-phosphatidyltransferase activity (EC 2.7.8.8)
Where:
  L-Ser = L-serine zwitterion
  CMP = cytidine 5'-monophosphate(2-)
  PS = 3-sn-phosphatidyl-L-serine
  Homologues of CDP-DAG-serine O-phosphatidyltransferase = any of HUMLU_pri_000069F.g94.t1, HUMLU_pri_002630F.g4.t1, HUMLU_pri_007018F.g1.t1, HUMLU_pri_005809F.g2.t1

Step 8: Decarboxylation of phosphatidylserine
Equation: PS [mitochondrial inner membrane] -> PE [mitochondrial inner membrane] + CO2 [mitochondrial matrix]
Catalyst: Homologues of Phosphatidylserine decarboxylase [mitochondrial inner membrane], phosphatidylserine decarboxylase activity (EC 4.1.1.65)
Where:
  PE = phosphatidylethanolamine zwitterion
  Homologues of Phosphatidylserine decarboxylase = any of HUMLU_pri_003852F.g4.t1, HUMLU_pri_001242F.g22.t1

Step 9: Synthesis of 1-acyl-sn-glycerol-3-phosphate
Equation: acyl-CoA [chloroplast stroma] + G3P [chloroplast stroma] -> 1-acyl-sn-glycerol-3-phosphate [chloroplast envelope] + CoA-SH [chloroplast stroma]
Catalyst: HUMLU_pri_005352F.g2.t1 [chloroplast stroma], glycerol-3-phosphate O-acyltransferase activity (EC 2.3.1.15)

Step 10: Synthesis of phosphatidic acid
Equation: 1-acyl-sn-glycerol-3-phosphate [chloroplast envelope] + acyl-CoA [chloroplast stroma] -> PA [chloroplast envelope] + CoA-SH [chloroplast stroma]
Catalyst: Homologues of 1-acylglycerol-3-phosphate acyltransferase [chloroplast envelope], 1-acylglycerol-3-phosphate O-acyltransferase activity (EC 2.3.1.51)

Step 11: DHAP from G3P
Equation: G3P + NAD(P)+ -> DHAP + H+ + NAD(P)H
Location: cytosol
Catalyst: Glycerol-3-phosphate dehydrogenase, glycerol-3-phosphate dehydrogenase [NAD(P)+] activity (EC 1.1.1.94)
Where:
  Glycerol-3-phosphate dehydrogenase = any of HUMLU_pri_000727F.g50.t2, Homologues of Glycerol-3-phosphate dehydrogenase

Members (25): HUMLU_pri_000069F.g94.t1, HUMLU_pri_000092F.g52.t1, HUMLU_pri_000438F.g30.t1, HUMLU_pri_000511F.g41.t1, HUMLU_pri_000629F.g3.t1, HUMLU_pri_000727F.g50.t2, HUMLU_pri_001242F.g22.t1, HUMLU_pri_001273F.g6.t1, HUMLU_pri_001607F.g3.t1, HUMLU_pri_002128F.g12.t1, HUMLU_pri_002370F.g37.t1, HUMLU_pri_002370F.g38.t1, HUMLU_pri_002630F.g4.t1, HUMLU_pri_003852F.g4.t1, HUMLU_pri_003994F.g27.t1, HUMLU_pri_004098F.g11.t1, HUMLU_pri_004669F.g7.t1, HUMLU_pri_005180F.g3.t1, HUMLU_pri_005352F.g2.t1, HUMLU_pri_005353F.g7.t1, HUMLU_pri_005809F.g2.t1, HUMLU_pri_006535F.g1.t2, HUMLU_pri_007018F.g1.t1, HUMLU_pri_008165F.g6.t2, HUMLU_pri_009362F.g2.t2